# Secondary metabolism > phenolics > flavonoid biosynthesis > polyketide/acetate pathway > 3-ketoacyl-CoA thiolase (KAT)

Organism: Cardamine hirsuta
Source: MapMan bin assignment (PLAZA 5.0)

Genes assigned to this bin (3):
- CARHR004100
- CARHR182840
- CARHR127130

Identifier: 9.2.2.1.3
Parent bin: Secondary metabolism > phenolics > flavonoid biosynthesis > polyketide/acetate pathway
